UDP-alpha-D-xylose biosynthesis in Ktedonospora formicarum

Class: Nucleotide-sugar biosynthesis. Proteins placed by automatic annotation (unreviewed entries).

Other members. Genes: rfbB (KSX_11860, A0A8J3HYU5)
